(R)-pantothenate biosynthesis in Paracoccus onubensis

Class: Cofactor biosynthesis. Proteins placed by automatic annotation (unreviewed entries).

Sub-pathway: (R)-pantoate from 3-methyl-2-oxobutanoate
Step 1 of 2: 3-methyl-2-oxobutanoate hydroxymethyltransferase (EC 2.1.2.11). Genes: panB (D3P04_14770, A0A418SRR7)
  (6R)-5,10-methylene-5,6,7,8-tetrahydrofolate + 3-methyl-2-oxobutanoate + H2O = 2-dehydropantoate + (6S)-5,6,7,8-tetrahydrofolate [RHEA:11824]
Step 2 of 2: 2-dehydropantoate 2-reductase (EC 1.1.1.169). Genes: D3P04_12725 (A0A418SUC5)
  (R)-pantoate + NADP(+) = 2-dehydropantoate + NADPH + H(+) [RHEA:16233]

Sub-pathway: (R)-pantothenate from (R)-pantoate and beta-alanine
Step 1 of 1: pantoate--beta-alanine ligase (AMP-forming) (EC 6.3.2.1). Genes: panC (D3P04_14775, A0A418SRT5)
  (R)-pantoate + beta-alanine + ATP = (R)-pantothenate + AMP + diphosphate + H(+) [RHEA:10912]
